A KEGG organism pathway
Organism: Pyrenophora teres (Eukaryotes > Fungi > Ascomycetes > Dothideomycetes)
Derived from the reference map by orthology, which does not show that the pathway is active here.

## Reaction sequence 1
(1) D-Galactose <=> alpha-D-Galactose (R10619, EC 5.1.3.3). Catalysed by aldose 1-epimerase: PTT_08771, PTT_16340, PTT_18604.
(2) alpha-D-Galactose => alpha-D-Galactose 1-phosphate. ATP + alpha-D-Galactose <=> ADP + alpha-D-Galactose 1-phosphate (R01092, EC 2.7.1.6). Catalysed by galactokinase: PTT_11868.
(3) alpha-D-Galactose 1-phosphate + UDP-glucose <=> UDP-alpha-D-galactose + D-Glucose 1-phosphate. UDP-glucose + alpha-D-Galactose 1-phosphate <=> D-Glucose 1-phosphate + UDP-alpha-D-galactose (R00955, EC 2.7.7.12). Catalysed by UDPglucose--hexose-1-phosphate uridylyltransferase: PTT_14297.
(4) UDP-alpha-D-galactose <=> UDP-glucose. UDP-glucose <=> UDP-alpha-D-galactose (R00291, EC 5.1.3.2). Catalysed by UDP-glucose 4-epimerase: PTT_04916, PTT_17757.

## Further reactions
  UDP-alpha-D-galactose <=> UDP-alpha-D-galactofuranose (R00505, EC 5.4.99.9). Catalysed by UDP-galactopyranose mutase: PTT_18785.
  D-Galactonate => 2-Dehydro-3-deoxy-D-galactonate. D-Galactonate <=> 2-Dehydro-3-deoxy-D-galactonate + H2O (R03033, EC 4.2.1.6). Catalysed by galactonate dehydratase: PTT_14654.
  D-Tagatose 6-phosphate <=> D-Tagatose 1,6-bisphosphate. D-Tagatose 6-phosphate + ATP <=> D-Tagatose 1,6-bisphosphate + ADP (R03236, EC 2.7.1.11). Catalysed by 6-phosphofructokinase 1: PTT_14581.
  D-Tagatose 6-phosphate <=> D-Tagatose 1,6-bisphosphate. CTP + D-Tagatose 6-phosphate <=> CDP + D-Tagatose 1,6-bisphosphate (R03237, EC 2.7.1.11). Catalysed by 6-phosphofructokinase 1: PTT_14581.
  D-Tagatose 6-phosphate <=> D-Tagatose 1,6-bisphosphate. UTP + D-Tagatose 6-phosphate <=> UDP + D-Tagatose 1,6-bisphosphate (R03238, EC 2.7.1.11). Catalysed by 6-phosphofructokinase 1: PTT_14581.
  D-Tagatose 6-phosphate <=> D-Tagatose 1,6-bisphosphate. ITP + D-Tagatose 6-phosphate <=> IDP + D-Tagatose 1,6-bisphosphate (R03239, EC 2.7.1.11). Catalysed by 6-phosphofructokinase 1: PTT_14581.
  D-Galactose => D-Galactonate. D-Galactose + Oxygen + H2O <=> D-Galactonate + Hydrogen peroxide (R01098, EC 1.1.3.9). Catalysed by galactose oxidase: PTT_00733, PTT_12249, PTT_12607.
  Lactose => alpha-D-Glucose + D-Galactose. Lactose + H2O <=> alpha-D-Glucose + D-Galactose (R01678, EC 3.2.1.23). Catalysed by beta-galactosidase: PTT_08007.
  alpha-D-Glucose <=> alpha-D-Glucose 6-phosphate. ATP + alpha-D-Glucose <=> ADP + alpha-D-Glucose 6-phosphate (R01786, EC 2.7.1.1). Catalysed by hexokinase: PTT_00408, PTT_04454, PTT_09776, PTT_18777.
  Galactan => D-Galactose. Galactan + H2O <=> D-Galactose + Galactan (R01105, EC 3.2.1.23). Catalysed by beta-galactosidase: PTT_08007.
  alpha-D-Galactosyl-(1->3)-1D-myo-inositol <=> D-Galactose + myo-Inositol. alpha-D-Galactosyl-(1->3)-1D-myo-inositol + H2O <=> myo-Inositol + D-Galactose (R01194, EC 3.2.1.22). Catalysed by alpha-galactosidase: PTT_04849, PTT_14879, PTT_16647, PTT_19548, PTT_20251.
  Raffinose => Sucrose. Raffinose + H2O <=> D-Galactose + Sucrose (R01103, EC 3.2.1.22). Catalysed by alpha-galactosidase: PTT_04849, PTT_14879, PTT_16647, PTT_19548, PTT_20251.
  Sucrose => D-Glucose + D-Fructose. Sucrose + H2O <=> D-Fructose + D-Glucose (R00801, EC 3.2.1.10, 3.2.1.20, 3.2.1.26). Catalysed by oligo-1,6-glucosidase: PTT_00982, PTT_05146, PTT_12239; alpha-glucosidase: PTT_10509, PTT_15395, PTT_17563, PTT_17739; beta-fructofuranosidase: PTT_10954, PTT_12617, PTT_19351.
  Raffinose => Melibiose. Raffinose + H2O <=> Melibiose + D-Fructose (R02410, EC 3.2.1.26). Catalysed by beta-fructofuranosidase: PTT_10954, PTT_12617, PTT_19351.
  Melibiose => D-Galactose + D-Glucose. Melibiose + H2O <=> D-Galactose + D-Glucose (R01101, EC 3.2.1.22). Catalysed by alpha-galactosidase: PTT_04849, PTT_14879, PTT_16647, PTT_19548, PTT_20251.
  Stachyose => D-Galactose + Raffinose. Stachyose + H2O <=> Raffinose + D-Galactose (R03634, EC 3.2.1.22). Catalysed by alpha-galactosidase: PTT_04849, PTT_14879, PTT_16647, PTT_19548, PTT_20251.
  Stachyose => D-Gal alpha 1->6D-Gal alpha 1->6D-Glucose. Stachyose + H2O <=> D-Gal alpha 1->6D-Gal alpha 1->6D-Glucose + D-Fructose (R03635, EC 3.2.1.26). Catalysed by beta-fructofuranosidase: PTT_10954, PTT_12617, PTT_19351.
  D-Gal alpha 1->6D-Gal alpha 1->6D-Glucose => Melibiose + D-Galactose. D-Gal alpha 1->6D-Gal alpha 1->6D-Glucose + H2O <=> D-Galactose + Melibiose (R05549, EC 3.2.1.22). Catalysed by alpha-galactosidase: PTT_04849, PTT_14879, PTT_16647, PTT_19548, PTT_20251.
  D-Glucose 1-phosphate <=> UDP-glucose. UTP + D-Glucose 1-phosphate <=> Diphosphate + UDP-glucose (R00289, EC 2.7.7.9). Catalysed by UTP--glucose-1-phosphate uridylyltransferase: PTT_07784.
  D-Glucose 1-phosphate <=> alpha-D-Glucose 6-phosphate (R00959, EC 5.4.2.2). Catalysed by phosphoglucomutase: PTT_11185, PTT_11268.
  3-beta-D-Galactosyl-sn-glycerol <=> Glycerol + D-Galactose. 3-beta-D-Galactosyl-sn-glycerol + H2O <=> D-Galactose + Glycerol (R01104, EC 3.2.1.22). Catalysed by alpha-galactosidase: PTT_04849, PTT_14879, PTT_16647, PTT_19548, PTT_20251.
  Epimelibiose <=> D-Mannose + D-Galactose. Epimelibiose + H2O <=> D-Mannose + D-Galactose (R01329, EC 3.2.1.22). Catalysed by alpha-galactosidase: PTT_04849, PTT_14879, PTT_16647, PTT_19548, PTT_20251.
  Melibiitol <=> D-Sorbitol + D-Galactose. Melibiitol + H2O <=> D-Sorbitol + D-Galactose (R02926, EC 3.2.1.22). Catalysed by alpha-galactosidase: PTT_04849, PTT_14879, PTT_16647, PTT_19548, PTT_20251.

The pathway described above: Galactose metabolism - Pyrenophora teres
KEGG pathway pte00052
Class: Metabolism > Carbohydrate metabolism

## Modules complete in this genome
  Galactose degradation, Leloir pathway, galactose => alpha-D-glucose-1P (M00632)
  UDP-Gal biosynthesis, Gal => UDP-Gal (M00554)
  UDP-Galf biosynthesis, UDP-Glc => UDP-Galf (M01004)
